MapMan bin: Amino acid metabolism > glutamate group amino acid biosynthesis > histidine > imidazoleglycerol-phosphate dehydratase
Species: Glycine max
Database: MapMan bin assignment (MapMan store resource 533)
Identifier: 4.1.2.6
Parent bin: Amino acid metabolism > glutamate group amino acid biosynthesis > histidine

Genes assigned to this bin (3):
- glyma.02g118700
- glyma.10g248300
- LOC100804707 (imidazoleglycerol-phosphate dehydratase-like)
